Organism: Kinneretia DAIF2, genome GCF_015624425.1 (Betaproteobacteria); 4 of 7 orthologous groups of one pathway present.

- NrdD, Anaerobic ribonucleoside-triphosphate reductase (COG1328; EC 1.1.98.6): G8A07_RS06375 (WP_195796232.1, 969 aa), G8A07_RS14560 (WP_195792764.1, 680 aa)
  a ribonucleoside 5'-triphosphate + formate + H(+) = a 2'-deoxyribonucleoside 5'-triphosphate + CO2 + H2O
- Dut, dUTP pyrophosphatase (dUTPase) (COG0756; EC 3.6.1.23): G8A07_RS16850 (WP_195793181.1, 152 aa)
  dUTP + H2O = dUMP + diphosphate + H(+)
- ThyA, Thymidylate synthase (COG0207; EC 2.1.1.45): G8A07_RS13920 (WP_195792652.1, 273 aa)
  dUMP + (6R)-5,10-methylene-5,6,7,8-tetrahydrofolate = 7,8-dihydrofolate + dTMP
- Tmk, Thymidylate kinase (COG0125; EC 2.7.4.9): G8A07_RS14185 (WP_195792702.1, 204 aa)
  dTMP + ATP = dTDP + ADP
Not found in this genome: Dcd (COG0717), Dut2 (COG4508), ThyX (COG1351)

Pathway or system: Thymidylate biosynthesis.
